IMP biosynthesis via salvage pathway in Rhodonellum psychrophilum GCM71 = DSM 17998

Class: Purine metabolism. Proteins placed by automatic annotation (unreviewed entries).

Sub-pathway: IMP from hypoxanthine
Step 1 of 1: hypoxanthine phosphoribosyltransferase (EC 2.4.2.8). Genes: P872_22695 (U5C9M7)
  GMP + diphosphate = guanine + 5-phospho-alpha-D-ribose 1-diphosphate [RHEA:25424]
  IMP + diphosphate = hypoxanthine + 5-phospho-alpha-D-ribose 1-diphosphate [RHEA:17973]
